Organism: Glycine max
Source: MapMan bin assignment (MapMan store resource 533)

Genes assigned to this bin (2):
- LOC100800162 (uridylate kinase)
- LOC100781745 (uridylate kinase)

MapMan bin: Nucleotide metabolism > pyrimidines > phosphotransfers > plastidial UMP kinase (PUMPKIN)
Identifier: 6.2.3.2
Parent bin: Nucleotide metabolism > pyrimidines > phosphotransfers
